# Amino sugar and nucleotide sugar metabolism - Molothrus ater (brown-headed cowbird)
KEGG pathway mate00520
Organism: Molothrus ater (brown-headed cowbird) (Eukaryotes > Animals > Birds > Passeriformes)
Projected from a reference pathway through KEGG orthologs, so not all of it need apply to this organism.
Only part of this genome's gene assignments is listed here.
Class: Metabolism > Glycan biosynthesis and metabolism

[UDP-GlcNAc biosynthesis, eukaryotes, Fru-6P => UDP-GlcNAc (module M00892, complete in this genome)]
Step 1: D-Fructose 6-phosphate => D-Glucosamine 6-phosphate. L-Glutamine + D-Fructose 6-phosphate <=> L-Glutamate + D-Glucosamine 6-phosphate (R00768, EC 2.6.1.16). Catalysed by glutamine---fructose-6-phosphate transaminase (isomerizing): GFPT2 (118691914), GFPT1 (118695332).
Step 2: D-Glucosamine 6-phosphate => N-Acetyl-D-glucosamine 6-phosphate. Acetyl-CoA + D-Glucosamine 6-phosphate <=> CoA + N-Acetyl-D-glucosamine 6-phosphate (R02058, EC 2.3.1.4). Catalysed by glucosamine-phosphate N-acetyltransferase: GNPNAT1 (118687869).
Step 3: N-Acetyl-D-glucosamine 6-phosphate <=> N-Acetyl-alpha-D-glucosamine 1-phosphate (R08193, EC 5.4.2.3). Catalysed by phosphoacetylglucosamine mutase: PGM3 (118684518).
Step 4: N-Acetyl-alpha-D-glucosamine 1-phosphate => UDP-N-acetyl-alpha-D-glucosamine. UTP + N-Acetyl-alpha-D-glucosamine 1-phosphate <=> Diphosphate + UDP-N-acetyl-alpha-D-glucosamine (R00416, EC 2.7.7.23). Catalysed by UDP-N-acetylglucosamine/UDP-N-acetylgalactosamine diphosphorylase: UAP1 (118689435), UAP1L1 (118693564).

[UDP-Glc biosynthesis, Glc => UDP-Glc (module M00549, complete in this genome)]
Step 1: alpha-D-Glucose => alpha-D-Glucose 6-phosphate. ATP + alpha-D-Glucose <=> ADP + alpha-D-Glucose 6-phosphate (R01786, EC 2.7.1.1, 2.7.1.2). Catalysed by hexokinase: HK1 (118688038), 118688348, 118695209; glucokinase: GCK (118695217).
Step 2: alpha-D-Glucose 6-phosphate <=> D-Glucose 1-phosphate. D-Glucose 1-phosphate <=> alpha-D-Glucose 6-phosphate (R00959, EC 5.4.2.2). Catalysed by phosphoglucomutase: PGM1 (118689499); phosphoglucomutase / phosphopentomutase: PGM2 (118686313).
Step 3: D-Glucose 1-phosphate <=> UDP-glucose. UTP + D-Glucose 1-phosphate <=> Diphosphate + UDP-glucose (R00289, EC 2.7.7.9). Catalysed by UTP--glucose-1-phosphate uridylyltransferase: UGP2 (118685321).

[GDP-Man biosynthesis, Man => GDP-Man (module M01015, complete in this genome)]
Step 1: D-Mannose => D-Mannose 6-phosphate. ATP + D-Mannose <=> ADP + D-Mannose 6-phosphate (R01326, EC 2.7.1.1). Catalysed by hexokinase: HK1, 118688348, 118695209.
Step 2: D-Mannose 6-phosphate <=> D-Mannose 1-phosphate (R01818, EC 5.4.2.8). Catalysed by phosphomannomutase: PMM2 (118692495), PMM1 (118697667).
Step 3: D-Mannose 1-phosphate <=> GDP-mannose. Reaction R00885.

[UDP-Xyl/L-Ara biosynthesis, UDP-Glc => UDP-Xyl => UDP-L-Ala (module M00997, partly present)]
Step 1: UDP-glucose => UDP-glucuronate. UDP-glucose + H2O + 2 NAD+ <=> UDP-glucuronate + 2 NADH + 2 H+ (R00286, EC 1.1.1.22). Catalysed by UDPglucose 6-dehydrogenase: UGDH (118686684).
Step 2: UDP-glucuronate => UDP-D-xylose. UDP-glucuronate <=> UDP-D-xylose + CO2 (R01384, EC 4.1.1.35). Catalysed by UDP-glucuronate decarboxylase: UXS1 (118688583).
Step 3: UDP-D-xylose <=> UDP-L-arabinose. Reaction R01473.

[Further reactions]
* N-Acetyl-alpha-D-galactosamine 1-phosphate <=> UDP-N-acetyl-D-galactosamine. UTP + N-Acetyl-alpha-D-galactosamine 1-phosphate <=> Diphosphate + UDP-N-acetyl-D-galactosamine (R10183, EC 2.7.7.83). Catalysed by UDP-N-acetylglucosamine/UDP-N-acetylgalactosamine diphosphorylase: UAP1, UAP1L1.
* UDP-glucose <=> UDP-alpha-D-galactose (R00291, EC 5.1.3.2). Catalysed by UDP-glucose 4-epimerase: GALE (118695467).
* L-Fucose 1-phosphate <=> GDP-L-fucose. GTP + L-Fucose 1-phosphate <=> Diphosphate + GDP-L-fucose (R01951, EC 2.7.7.30). Catalysed by fucose-1-phosphate guanylyltransferase: FPGT (118689372).
* N-Acetyl-D-mannosamine => N-Acetyl-D-mannosamine 6-phosphate. ATP + N-Acetyl-D-mannosamine <=> ADP + N-Acetyl-D-mannosamine 6-phosphate (R02705, EC 2.7.1.60). Catalysed by bifunctional UDP-N-acetylglucosamine 2-epimerase / N-acetylmannosamine kinase: GNE (118699791).
* N-Acetyl-D-glucosamine 6-phosphate => D-Glucosamine 6-phosphate. N-Acetyl-D-glucosamine 6-phosphate + H2O <=> D-Glucosamine 6-phosphate + Acetate (R02059, EC 3.5.1.25). Catalysed by N-acetylglucosamine-6-phosphate deacetylase: AMDHD2 (118692512).
* D-Glucosamine => D-Glucosamine 6-phosphate. ATP + D-Glucosamine <=> ADP + D-Glucosamine 6-phosphate (R01961, EC 2.7.1.1). Catalysed by hexokinase: HK1, 118688348, 118695209.
* D-Fructose => D-Fructose 6-phosphate. ATP + D-Fructose <=> ADP + D-Fructose 6-phosphate (R00760, EC 2.7.1.1). Catalysed by hexokinase: HK1, 118688348, 118695209.
* N-Acetyl-D-galactosamine => N-Acetyl-alpha-D-galactosamine 1-phosphate. N-Acetyl-D-galactosamine + ATP <=> N-Acetyl-alpha-D-galactosamine 1-phosphate + ADP (R08967, EC 2.7.1.157). Catalysed by N-acetylgalactosamine kinase: GALK2 (118690555).

[Modules complete in this genome]
* UDP-Glc biosynthesis, Glc => UDP-Glc (M00549)
* UDP-GlcNAc biosynthesis, eukaryotes, Fru-6P => UDP-GlcNAc (M00892)
* GDP-Man biosynthesis, Man => GDP-Man (M01015)
* GDP-Man biosynthesis, Fru-6P => GDP-Man (M01000)
